One subsystem of Paraburkholderia_fungorum_MAG_04__testmultiplegenomes_RAST_fbamodel_SEED_model (TheMEMOLab/SalmonMicrobialGenomeAtlas_SMGA), a genome-scale metabolic model of Paraburkholderia fungorum: 10 reactions and 8 genes.
The model file names no subsystems; reactions are grouped by the subsystem or pathway that their identifiers have in BiGG, VMH, KEGG or MetaCyc, so a group may be only a fragment of its pathway.

1. pyridoxine 5'-phosphate synthase, EC 2.6.99.2
   1-deoxy-D-xylulose5-phosphate + 3-Amino-2-oxopropyl phosphate → 2 H2O + Phosphate + H+ + Pyridoxine phosphate  (cytosol_0)
   Genes: Paraburkholderia_fungorum_MAG_04__testmultiplegenomes.RAST.CDS.4057

2. Pyridoxine 5-phosphate:oxygen oxidoreductase (deaminating), EC 1.4.3.5
   O2 + Pyridoxine phosphate → Pyridoxal phosphate + H2O2  (cytosol_0)
   Genes: Paraburkholderia_fungorum_MAG_04__testmultiplegenomes.RAST.CDS.8715

3. NAD-dependent threonine 4-phosphate dehydrogenase, EC 1.1.1.262
   NAD + 4-(Phosphonooxy)-threonine ⇌ NADH + H+ + 2-Amino-3-oxo-4-phosphonooxybutyrate  (cytosol_0)
   Genes: Paraburkholderia_fungorum_MAG_04__testmultiplegenomes.RAST.CDS.9426 or Paraburkholderia_fungorum_MAG_04__testmultiplegenomes.RAST.CDS.1128

4. Pyridoxine:NADP+ 4-oxidoreductase, EC 1.1.1.65
   NADP + Pyridoxol ⇌ NADPH + H+ + Pyridoxal  (cytosol_0)
   Genes: Paraburkholderia_fungorum_MAG_04__testmultiplegenomes.RAST.CDS.3204

5. ATP:pyridoxal 5'-phosphotransferase, EC 2.7.1.35
   ATP + Pyridoxal → ADP + Pyridoxal phosphate + H+  (cytosol_0)
   Genes: Paraburkholderia_fungorum_MAG_04__testmultiplegenomes.RAST.CDS.637

6. O-Phospho-4-hydroxy-L-threonine phospho-lyase (adding water), EC 4.2.3.1
   H2O + 4-(Phosphonooxy)-threonine → Phosphate + 4-Hydroxy-L-threonine  (cytosol_0)
   Genes: Paraburkholderia_fungorum_MAG_04__testmultiplegenomes.RAST.CDS.1273

7. ATP pyridoxine 5 phosphotransferase, EC 2.7.1.-, 2.7.1.35
   ATP + Pyridoxol → ADP + H+ + Pyridoxine phosphate  (cytosol_0)
   Genes: Paraburkholderia_fungorum_MAG_04__testmultiplegenomes.RAST.CDS.637

8. ATP:pyridoxal 5'-phosphotransferase, EC 2.7.1.35
   ATP + PM → ADP + H+ + Pyridoxamine phosphate  (cytosol_0)
   Genes: Paraburkholderia_fungorum_MAG_04__testmultiplegenomes.RAST.CDS.637

9. Pyridoxamine-5'-phosphate:oxygen oxidoreductase (deaminating), EC 1.4.3.5
   H2O + O2 + Pyridoxamine phosphate → NH3 + Pyridoxal phosphate + H2O2  (cytosol_0)
   Genes: Paraburkholderia_fungorum_MAG_04__testmultiplegenomes.RAST.CDS.8715

10. O-Phospho-4-hydroxy-L-threonine:2-oxoglutarate aminotransferase, EC 2.6.1.52
   2-Oxoglutarate + 4-(Phosphonooxy)-threonine ⇌ L-Glutamate + 2-Oxo-3-hydroxy-4-phosphobutanoate  (cytosol_0)
   Genes: Paraburkholderia_fungorum_MAG_04__testmultiplegenomes.RAST.CDS.4908

Genes: Paraburkholderia_fungorum_MAG_04__testmultiplegenomes.RAST.CDS.4057, Paraburkholderia_fungorum_MAG_04__testmultiplegenomes.RAST.CDS.8715, Paraburkholderia_fungorum_MAG_04__testmultiplegenomes.RAST.CDS.9426, Paraburkholderia_fungorum_MAG_04__testmultiplegenomes.RAST.CDS.1128, Paraburkholderia_fungorum_MAG_04__testmultiplegenomes.RAST.CDS.3204, Paraburkholderia_fungorum_MAG_04__testmultiplegenomes.RAST.CDS.637, Paraburkholderia_fungorum_MAG_04__testmultiplegenomes.RAST.CDS.1273, Paraburkholderia_fungorum_MAG_04__testmultiplegenomes.RAST.CDS.4908

Subsystem: Vitamin B6 metabolism